1-deoxy-D-xylulose 5-phosphate biosynthesis in Microbacterium lemovicicum

Class: Metabolic intermediate biosynthesis. Proteins placed by automatic annotation (unreviewed entries).

Sub-pathway: 1-deoxy-D-xylulose 5-phosphate from D-glyceraldehyde 3-phosphate and pyruvate
Step 1 of 1: 1-deoxy-D-xylulose-5-phosphate synthase (EC 2.2.1.7). Genes: dxs_1 (CVS47_01432, A0A3S9W9U7)
  D-glyceraldehyde 3-phosphate + pyruvate + H(+) = 1-deoxy-D-xylulose 5-phosphate + CO2 [RHEA:12605]
